Pentose phosphate pathway in Ureaplasma urealyticum serovar 5 str ATCC 27817
Subsystem of AGORA2 Ureaplasma urealyticum serovar 5 str ATCC 27817, a genome-scale metabolic model of Ureaplasma urealyticum serovar 5 str ATCC 27817, version 2.01. It holds 9 reactions and 10 genes.

- 2-deoxy-D-ribose 5-phosphate(2-) <-> Acetaldehyde + Glyceraldehyde 3-phosphate in the cytosol. 2-Deoxy-D-ribose-5-phosphate acetaldehyde-lyase (EC 4.1.2.4), encoded by UUR5_RS00040.
- Glyceraldehyde 3-phosphate + Sedoheptulose 7-phosphate <-> D-Erythrose 4-phosphate + D-Fructose 6-phosphate in the cytosol. Transaldolase (EC 2.2.1.2), no gene assigned.
- Sedoheptulose 1,7-bisphosphate <-> Dihydroxyacetone phosphate + D-Erythrose 4-phosphate in the cytosol. Sedoheptulose 1,7-bisphosphate D-glyceraldehyde-3-phosphate-lyase (EC 4.1.2.13), encoded by UUR5_RS00100.
- D-Erythrose 4-phosphate + D-xylulose 5-phosphate(2-) <-> D-Fructose 6-phosphate + Glyceraldehyde 3-phosphate in the cytosol. Transketolase (EC 2.2.1.1), encoded by 518603.4.10_42.peg.
- alpha-D-Ribose 5-phosphate + D-xylulose 5-phosphate(2-) <-> Glyceraldehyde 3-phosphate + Sedoheptulose 7-phosphate in the cytosol. Transketolase (EC 2.2.1.1), encoded by 518603.4.10_42.peg.
- ATP + Sedoheptulose 7-phosphate -> ADP + H+ + Sedoheptulose 1,7-bisphosphate in the cytosol. ATPSedoheptulose 7-phosphate 1-phosphotransferase (EC 2.7.1.11), encoded by (UUR5_RS00990 or WP_004025669.1) or UUR5_RS00610.
- ATP + alpha-D-Ribose 5-phosphate <-> AMP + H+ + 5-Phospho-alpha-D-ribose 1-diphosphate in the cytosol. Phosphoribosylpyrophosphate Synthetase (EC 2.7.6.1), encoded by UUR5_RS01025 or WP_004025552.1.
- alpha-D-Ribose 5-phosphate <-> D-ribulose 5-phosphate(2-) in the cytosol. Ribose-5-Phosphate Isomerase (EC 5.3.1.6), encoded by UUR5_RS00170.
- D-ribulose 5-phosphate(2-) <-> D-xylulose 5-phosphate(2-) in the cytosol. Ribulose 5-Phosphate 3-Epimerase (EC 5.1.3.1), encoded by UUR5_RS01950.